MapMan bin: Phytohormone action > strigolactone > biosynthesis > monooxygenase (MAX1)
Species: Tarenaya hassleriana
Database: MapMan bin assignment (PLAZA 5.0)
Identifier: 11.9.1.4
Parent bin: Phytohormone action > strigolactone > biosynthesis

Genes assigned to this bin (2):
- THA.LOC104803723
- THA.LOC104804441
